Lipoprotein biosynthesis (diacylglyceryl transfer) in Ammonifex thiophilus

Class: Protein modification. Proteins placed by automatic annotation (unreviewed entries).

Member: phosphatidylglycerol--prolipoprotein diacylglyceryl transferase (EC 2.5.1.145). Genes: lgt (DXX99_04885, A0A3D8P6B0)
  L-cysteinyl-[prolipoprotein] + a 1,2-diacyl-sn-glycero-3-phospho-(1'-sn-glycerol) = an S-1,2-diacyl-sn-glyceryl-L-cysteinyl-[prolipoprotein] + sn-glycerol 1-phosphate + H(+) [RHEA:56712]
